Organism: Muricomes intestini. Proteins placed by automatic annotation (unreviewed entries).

Other members. Genes: EDD59_10877 (A0A4R3KA22), EDD59_1028 (A0A4R3KFR0)

Pathway: menaquinone biosynthesis (quinol/quinone metabolism) in Muricomes intestini.
